Organism: Glycomyces paridis. Proteins placed by automatic annotation (unreviewed entries).

Other members. Genes: E9998_07175 (A0A4S8PNF4)

Pathway: L-arabinan degradation (glycan metabolism) in Glycomyces paridis.
